A KEGG organism pathway
Organism: Aeromonas simiae (Prokaryotes > Bacteria > other Gammaproteobacteria > Aeromonas)
Genes are placed on KEGG's reference pathway by orthology. The organism may not use every step.

Reaction sequence 1:
1) L-Aspartate => 4-Phospho-L-aspartate. ATP + L-Aspartate <=> ADP + 4-Phospho-L-aspartate (R00480, EC 2.7.2.4). Catalysed by aspartate kinase: lysC (FE240_06440), FE240_14640; bifunctional aspartokinase / homoserine dehydrogenase 1: thrA (FE240_04775); bifunctional aspartokinase / homoserine dehydrogenase 2: FE240_17290.
2) 4-Phospho-L-aspartate => L-Aspartate 4-semialdehyde. L-Aspartate 4-semialdehyde + Orthophosphate + NADP+ <=> 4-Phospho-L-aspartate + NADPH + H+ (R02291, EC 1.2.1.11). Catalysed by aspartate-semialdehyde dehydrogenase: asd (FE240_06430), FE240_07755.
3) L-Aspartate 4-semialdehyde => (2S,4S)-4-Hydroxy-2,3,4,5-tetrahydrodipicolinate. L-Aspartate 4-semialdehyde + Pyruvate <=> (2S,4S)-4-Hydroxy-2,3,4,5-tetrahydrodipicolinate + H2O (R10147, EC 4.3.3.7). Catalysed by 4-hydroxy-tetrahydrodipicolinate synthase: FE240_01785, dapA (FE240_02820).
4) (2S,4S)-4-Hydroxy-2,3,4,5-tetrahydrodipicolinate => 2,3,4,5-Tetrahydrodipicolinate. 2,3,4,5-Tetrahydrodipicolinate + NAD+ + H2O <=> (2S,4S)-4-Hydroxy-2,3,4,5-tetrahydrodipicolinate + NADH + H+ (R04198, EC 1.17.1.8). Catalysed by 4-hydroxy-tetrahydrodipicolinate reductase: dapB (FE240_11245). Alternatively: 2,3,4,5-Tetrahydrodipicolinate + NADP+ + H2O <=> (2S,4S)-4-Hydroxy-2,3,4,5-tetrahydrodipicolinate + NADPH + H+ (R04199, EC 1.17.1.8). Catalysed by 4-hydroxy-tetrahydrodipicolinate reductase: dapB.
5) 2,3,4,5-Tetrahydrodipicolinate => N-Succinyl-2-L-amino-6-oxoheptanedioate. Succinyl-CoA + 2,3,4,5-Tetrahydrodipicolinate + H2O <=> CoA + N-Succinyl-2-L-amino-6-oxoheptanedioate (R04365, EC 2.3.1.117). Catalysed by 2,3,4,5-tetrahydropyridine-2,6-dicarboxylate N-succinyltransferase: dapD (FE240_11740).
6) N-Succinyl-2-L-amino-6-oxoheptanedioate <=> N-Succinyl-LL-2,6-diaminoheptanedioate. N-Succinyl-LL-2,6-diaminoheptanedioate + 2-Oxoglutarate <=> N-Succinyl-2-L-amino-6-oxoheptanedioate + L-Glutamate (R04475, EC 2.6.1.17). Catalysed by acetylornithine/N-succinyldiaminopimelate aminotransferase: FE240_02345.
7) N-Succinyl-LL-2,6-diaminoheptanedioate => LL-2,6-Diaminoheptanedioate. N-Succinyl-LL-2,6-diaminoheptanedioate + H2O <=> Succinate + LL-2,6-Diaminoheptanedioate (R02734, EC 3.5.1.18). Catalysed by succinyl-diaminopimelate desuccinylase: dapE (FE240_05360).
8) LL-2,6-Diaminoheptanedioate <=> meso-2,6-Diaminoheptanedioate (R02735, EC 5.1.1.7). Catalysed by diaminopimelate epimerase: dapF (FE240_00160).
9) meso-2,6-Diaminoheptanedioate => L-Lysine. meso-2,6-Diaminoheptanedioate <=> L-Lysine + CO2 (R00451, EC 4.1.1.20). Catalysed by diaminopimelate decarboxylase: lysA (FE240_00155).

Further reactions:
  2-Oxoadipate <=> L-2-Aminoadipate. L-2-Aminoadipate + 2-Oxoglutarate <=> 2-Oxoadipate + L-Glutamate (R01939, EC 2.6.1.39). Catalysed by 2-aminoadipate transaminase: FE240_01205.
  meso-2,6-Diaminoheptanedioate => UDP-N-acetylmuramoyl-L-alanyl-gamma-D-glutamyl-meso-2,6-diaminopimelate. ATP + UDP-N-acetylmuramoyl-L-alanyl-D-glutamate + meso-2,6-Diaminoheptanedioate <=> ADP + Orthophosphate + UDP-N-acetylmuramoyl-L-alanyl-gamma-D-glutamyl-meso-2,6-diaminopimelate (R02788, EC 6.3.2.13). Catalysed by UDP-N-acetylmuramoyl-L-alanyl-D-glutamate--2,6-diaminopimelate ligase: murE (FE240_14245).
  UDP-N-acetylmuramoyl-L-alanyl-gamma-D-glutamyl-meso-2,6-diaminopimelate => UDP-N-acetylmuramoyl-L-alanyl-D-glutamyl-6-carboxy-L-lysyl-D-alanyl-D-alanine. ATP + UDP-N-acetylmuramoyl-L-alanyl-gamma-D-glutamyl-meso-2,6-diaminopimelate + D-Alanyl-D-alanine <=> ADP + Orthophosphate + UDP-N-acetylmuramoyl-L-alanyl-D-glutamyl-6-carboxy-L-lysyl-D-alanyl-D-alanine (R04617, EC 6.3.2.10). Catalysed by UDP-N-acetylmuramoyl-tripeptide--D-alanyl-D-alanine ligase: murF (FE240_14240).
  L-Homoserine <=> L-Aspartate 4-semialdehyde. L-Homoserine + NAD+ <=> L-Aspartate 4-semialdehyde + NADH + H+ (R01773, EC 1.1.1.3). Catalysed by bifunctional aspartokinase / homoserine dehydrogenase 1: thrA; bifunctional aspartokinase / homoserine dehydrogenase 2: FE240_17290.
  L-Homoserine <=> L-Aspartate 4-semialdehyde. L-Homoserine + NADP+ <=> L-Aspartate 4-semialdehyde + NADPH + H+ (R01775, EC 1.1.1.3). Catalysed by bifunctional aspartokinase / homoserine dehydrogenase 1: thrA; bifunctional aspartokinase / homoserine dehydrogenase 2: FE240_17290.

This pathway is Lysine biosynthesis - Aeromonas simiae.
KEGG pathway asim00300
Class: Metabolism > Amino acid metabolism

Modules complete in this genome:
  Lysine biosynthesis, succinyl-DAP pathway, aspartate => lysine (M00016)
